Organism: Acer truncatum
Source: MapMan bin assignment (PLAZA 5.0)

Telomerase ribonucleoprotein complex (7):
Atru.chr1.59, Atru.chr11.730, Atru.chr11.731, Atru.chr5.2784_Atru.chr5.2785, Atru.chr5.2799_Atru.chr5.2800, Atru.chr9.1709, Atru.chr9.1725

Integrity maintenance complex (4):
Atru.chr13.613 Atru.chr5.1487 Atru.chr1.2192 Atru.chr1.2191

Telomeric dsDNA-binding protein (9):
Atru.chr1.1043, Atru.chr1.3913_Atru.chr1.3914, Atru.chr1.3918, Atru.chr12.424, Atru.chr3.3982, Atru.chr3.3985, Atru.chr6.3448, Atru.chr8.1841, Atru.chr8.1987

MapMan bin: Cell cycle organisation > DNA replication > telomere replication
Identifier: 13.2.5
Parent bin: Cell cycle organisation > DNA replication
Child terms with annotated genes: Cell cycle organisation > DNA replication > telomere replication > telomerase ribonucleoprotein complex (7); Cell cycle organisation > DNA replication > telomere replication > telomere integrity maintenance complex (4); Cell cycle organisation > DNA replication > telomere replication > telomeric dsDNA-binding protein (9)
